Cell cycle organisation > mitosis and meiosis > meiotic recombination > DNA strand exchange > RPA presynaptic filament assembly factor complex > component RPA3
Malus domestica, MapMan bin assignment (PLAZA 5.0)

Identifier: 13.3.5.4.4.3
Parent bin: Cell cycle organisation > mitosis and meiosis > meiotic recombination > DNA strand exchange > RPA presynaptic filament assembly factor complex

Genes assigned to this bin (2):
- MD12G1025300
- MD14G1024000
